One subsystem of EMBL GEMs Shewanella pealeana ATCC 700345, a genome-scale metabolic model of Shewanella pealeana ATCC 700345: 7 reactions and 10 genes.
The model file names no subsystems; reactions are grouped by the subsystem or pathway that their identifiers have in BiGG, VMH, KEGG or MetaCyc, so a group may be only a fragment of its pathway.

1. Glutaminase, EC 6.3.5.5
   L-Glutamine + H2O -> L-Glutamate + Ammonium  (periplasm)
   Genes: WP_012155490.1

2. Glutamine synthetase, EC 6.3.1.2
   ATP + L-Glutamate + Ammonium -> ADP + L-Glutamine + H+ + Phosphate  (cytosol)
   Genes: WP_012154206.1 or WP_012157107.1

3. Glutaminase, EC 6.3.5.5
   L-Glutamine + H2O -> L-Glutamate + Ammonium  (cytosol)
   Genes: WP_012154367.1 or WP_012155273.1

4. Glutamate Decarboxylase, EC 4.1.1.15
   L-Glutamate + H+ -> 4-Aminobutanoate + CO2  (cytosol)
   Genes: WP_012156174.1

5. Glutamate dehydrogenase  NAD, EC 1.4.1.4
   L-Glutamate + H2O + Nicotinamide adenine dinucleotide -> 2-Oxoglutarate + H+ + Nicotinamide adenine dinucleotide - reduced + Ammonium  (cytosol)
   Genes: WP_012153793.1 or WP_012155182.1

6. Glutamate dehydrogenase (NADP), EC 1.4.1.4
   L-Glutamate + H2O + Nicotinamide adenine dinucleotide phosphate <-> 2-Oxoglutarate + H+ + Nicotinamide adenine dinucleotide phosphate - reduced + Ammonium  (cytosol)
   Genes: WP_012153793.1

7. Glutamate synthase (NADPH), EC 1.4.1.13
   2-Oxoglutarate + L-Glutamine + H+ + Nicotinamide adenine dinucleotide phosphate - reduced -> 2 L-Glutamate + Nicotinamide adenine dinucleotide phosphate  (cytosol)
   Genes: WP_012154272.1 and WP_012154273.1

Subsystem: Glutamate metabolism